Pathway: Two-component system - Turicibacter faecis
KEGG pathway tfc02020
Organism: Turicibacter faecis (Prokaryotes > Bacteria > other Bacillota > Turicibacter)
Derived from the reference map by orthology, which does not show that the pathway is active here.
Only part of this genome's gene assignments is listed here.
Class: Environmental Information Processing > Signal transduction

Two-component signal transduction systems enable bacteria to sense, respond, and adapt to changes in their environment or in their intracellular state. Each two-component system consists of a sensor protein-histidine kinase (HK) and a response regulator (RR). In the prototypical two-component pathway, the sensor HK phosphorylates its own conserved His residue in response to a signal(s) in the environment. Subsequently, the phosphoryl group of HK is transferred onto a specific Asp residue on the RR. The activated RR can then effect changes in cellular physiology, often by regulating gene expression. Two-component pathways thus often enable cells to sense and respond to stimuli by inducing changes in transcription.

## Interactions and regulation (reference wiring, genes placed by orthology)
* Orthophosphate is linked to T23_19050 [phoR] (relation type not given).
* T23_19050 [phoR] activates T23_19060 [phoB1] by phosphorylation.
* T23_01440 [vanSC] activates T23_01430 [vanRC] by phosphorylation.

## Genes
* glnA (T23_19210): glutamine synthetase [K01915; EC 6.3.1.2]
* pstS2 (T23_19040): phosphate transport system substrate-binding protein [K02040]
* dnaA (T23_21730): chromosomal replication initiator protein [K02313]
* T23_19050: two-component system, OmpR family, phosphate regulon sensor histidine kinase PhoR [K07636; EC 2.7.13.3]
* T23_19060: two-component system, OmpR family, alkaline phosphatase synthesis response regulator PhoP [K07658]
* T23_03750: two-component system, OmpR family, KDP operon response regulator KdpE [K07667]
* spo0A (T23_09060): two-component system, response regulator, stage 0 sporulation protein A [K07699]
* agrD (T23_17920): AgrD protein [K07800]
* agrB (T23_12740): accessory gene regulator B [K07813]
* T23_19450: accessory gene regulator B [K07813]
* T23_12700: CRP/FNR family transcriptional regulator, cyclic AMP receptor protein [K10914]
* T23_06770: bacitracin transport system ATP-binding protein [K11631]
* T23_06780: bacitracin transport system permease protein [K11632]
* T23_10060: putative ABC transport system ATP-binding protein [K11635]
* T23_10070: putative ABC transport system permease protein [K11636]
* T23_01430: two-component system, OmpR family, response regulator VanR [K18349]
* T23_01440: two-component system, OmpR family, sensor histidine kinase VanS [K18350; EC 2.7.13.3]
